2759694.3 (emmamglass/bacterialvaginosis_interactions): Peptidoglycan biosynthesis
Organism: Gardnerella massiliensis
8 reactions and 6 genes.
The model file names no subsystems; reactions are grouped by the subsystem or pathway that their identifiers have in BiGG, VMH, KEGG or MetaCyc, so a group may be only a fragment of its pathway.
The model names genes by KEGG entries, such as gva:HMPREF0424_1105. These are probably homologs, not this organism's own genes.

1. Udp-N-Acetylmuramoyl-L-Alanyl-D-Glutamyl-L-Lysine:Alanyl-D-Alanine Ligase (Adp-Forming) (rxn03140_c), EC 6.3.2.10
   UDP-N-acetylmuramoyl-L-alanyl-D-glutamyl-L-lysine + ATP + Ala-Ala <-> UDP-N-acetylmuramoyl-L-alanyl-D-glutamyl-L-lysyl-D-alanyl-D-alanine + ADP + Phosphate + H+  (cytosol)
   Genes: gva:HMPREF0424_1105 or slac:SKTS_14590

2. Undecaprenyl-diphosphate phosphohydrolase (rxn03901_c), EC 3.6.1.27
   Bactoprenyl diphosphate + H2O -> Phosphate + 2 H+ + Undecaprenylphosphate  (cytosol)
   Genes: sif:Sinf_1524

3. Udpmurac(Oyl-L-Ala-D-Gamma-Glu-L-Lys-D-Ala-D-Ala):Undecaprenyl-Phosphate Phospho-N-Acetylmuramoyl-Pentapeptide-Transferase (rxn03903_c), EC 2.7.8.13
   UDPMurAc(oyl-L-Ala-D-gamma-Glu-L-Lys-D-Ala-D-Ala) + Undecaprenylphosphate <-> MurAc(oyl-L-Ala-D-gamma-Glu-L-Lys-D-Ala-D-Ala)-diphospho- undecaprenol + UMP  (cytosol)
   Genes: gva:HMPREF0424_1104

4. Udp-N-Acetylmuramoyl-L-Alanyl-Gamma-D-Glutamyl-Meso-2,6-Diaminopimeloyl-D-Alanyl-D-Alanine:Undecaprenyl-Phosphate Phospho-N-Acetylmuramoyl-Pentapeptide-Transferase (rxn03904_c), EC 2.7.8.13
   Undecaprenylphosphate + UDP-N-acetylmuramoyl-L-alanyl-D-glutamyl-6-carboxy-L-lysyl-D-alanyl- D-alanine <-> UMP + Undecaprenyl-diphospho-N-acetylmuramoyl-L-alanyl-D-glutamyl-meso-2-6-diaminopimeloyl-D-alanyl-D-alanine  (cytosol)
   Genes: gva:HMPREF0424_1104

5. Udp-N-Acetyl-D-Glucosamine:Undecaprenyl-Diphospho-N-Acetylmuramoyl-L-Alanyl-Gamma-D-Glutamyl-Meso-2,6-Diaminopimeloyl-D-Alanyl-D-Alanine 4-Beta-N-Acetylglucosaminlytransferase (rxn03408_c), EC 2.4.1.227
   Undecaprenyl-diphospho-N-acetylmuramoyl-L-alanyl-D-glutamyl-meso-2-6-diaminopimeloyl-D-alanyl-D-alanine + UDP-N-acetylglucosamine <-> Undecaprenyl-diphospho-N-acetylmuramoyl--N-acetylglucosamine-L-ala-D-glu-meso-2-6-diaminopimeloyl-D-ala-D-ala + UDP  (cytosol)
   Genes: gva:HMPREF0424_1101 or lxy:O159_16300

6. Udp-N-Acetyl-D-Glucosamine:N-Acetyl-Alpha-D-Muramyl(Oyl-L-Ala-Gamma-D-Glu-L-Lys-D-Ala-D-Ala)-Diphosphoundecaprenol 4-Beta-N-Acetylglucosaminlytransferase (rxn03933_c), EC 2.4.1.227
   MurAc(oyl-L-Ala-D-gamma-Glu-L-Lys-D-Ala-D-Ala)-diphospho- undecaprenol + UDP-N-acetylglucosamine <-> Undecaprenyl-diphospho-N-acetylmuramoyl-(N-acetylglucosamine)-L-alanyl-gamma-D-glutamyl-L-lysyl-D-alanyl-D-alanine + UDP  (cytosol)
   Genes: gva:HMPREF0424_1101 or lxy:O159_16300

7. UDP-N-acetylmuramoyl-L-alanyl-D-glutamate:L-lysine ligase (rxn02010_c), EC 6.3.2.7
   ATP + L-Lysine + UDP-N-acetylmuramoyl-L-alanyl-D-glutamate -> UDP-N-acetylmuramoyl-L-alanyl-gamma-D-glutamyl-L-lysine + ADP + Phosphate + H+  (cytosol)

8. UDP-N-acetylmuramoyl-L-alanyl-D-glutamyl-L-lysine:alanyl-D-alanine (rxn03141_c), EC 6.3.2.10
   UDP-N-acetylmuramoyl-L-alanyl-gamma-D-glutamyl-L-lysine + ATP + Ala-Ala -> UDPMurAc(oyl-L-Ala-D-gamma-Glu-L-Lys-D-Ala-D-Ala) + ADP + Phosphate + H+  (cytosol)

Genes: gva:HMPREF0424_1101, lxy:O159_16300, gva:HMPREF0424_1105, slac:SKTS_14590, gva:HMPREF0424_1104, sif:Sinf_1524